A KEGG organism pathway
Organism: Pseudomyxococcus flavus (Prokaryotes > Bacteria > Myxococcota > Pseudomyxococcus)
The steps and any description are KEGG's general ones. This genome's genes are matched to them by orthology.
Only part of this genome's gene assignments is listed here.

Reactions:
  Crotonoyl-CoA => (S)-3-Hydroxybutanoyl-CoA. (S)-3-Hydroxybutanoyl-CoA <=> Crotonoyl-CoA + H2O (R03026, EC 4.2.1.17). Catalysed by 3-hydroxyacyl-CoA dehydrogenase / enoyl-CoA hydratase / 3-hydroxybutyryl-CoA epimerase: VZL07_11705.
  (S)-3-Hydroxybutanoyl-CoA <=> Acetoacetyl-CoA. (S)-3-Hydroxybutanoyl-CoA + NAD+ <=> Acetoacetyl-CoA + NADH + H+ (R01975, EC 1.1.1.35). Catalysed by 3-hydroxyacyl-CoA dehydrogenase / enoyl-CoA hydratase / 3-hydroxybutyryl-CoA epimerase: VZL07_11705.
  [Dihydrolipoyllysine-residue succinyltransferase] S-glutaryldihydrolipoyllysine => Glutaryl-CoA. Glutaryl-CoA + Enzyme N6-(dihydrolipoyl)lysine <=> CoA + [Dihydrolipoyllysine-residue succinyltransferase] S-glutaryldihydrolipoyllysine (R02571, EC 2.3.1.61). Catalysed by 2-oxoglutarate dehydrogenase E2 component (dihydrolipoamide succinyltransferase): odhB (VZL07_06610).
  Enzyme N6-(dihydrolipoyl)lysine => Enzyme N6-(lipoyl)lysine. Enzyme N6-(dihydrolipoyl)lysine + NAD+ <=> Enzyme N6-(lipoyl)lysine + NADH + H+ (R07618, EC 1.8.1.4). Catalysed by dihydrolipoyl dehydrogenase: lpdA (VZL07_36550).
  L-Lysine <=> (3S)-3,6-Diaminohexanoate (R00461, EC 5.4.3.2). Catalysed by lysine 2,3-aminomutase: VZL07_39040.
  (3S)-3,6-Diaminohexanoate <=> (3S,5S)-3,5-Diaminohexanoate (R03275, EC 5.4.3.3). Catalysed by beta-lysine 5,6-aminomutase alpha subunit: VZL07_37485.
  D-Lysine <=> (2R,5S)-2,5-Diaminohexanoate (R02852, EC 5.4.3.3). Catalysed by beta-lysine 5,6-aminomutase alpha subunit: VZL07_37485.

The pathway described above: Lysine degradation - Pseudomyxococcus flavus
KEGG pathway pfly00310
Class: Metabolism > Amino acid metabolism
